MapMan bin: Amino acid metabolism > biosynthesis > shikimate family > tryptophan > anthranilate synthase heterodimer > subunit alpha
Species: Oryza sativa Kitaake
Database: MapMan bin assignment (PLAZA 5.0)
Identifier: 4.1.5.3.1.1
Parent bin: Amino acid metabolism > biosynthesis > shikimate family > tryptophan > anthranilate synthase heterodimer

Genes assigned to this bin (2):
- OsKitaake03g120800
- OsKitaake03g398400
